One subsystem of KBase model GCF_000698785.1, a genome-scale metabolic model of Nitrososphaera viennensis EN76: 3 reactions and 1 gene.
The model file names no subsystems; reactions are grouped by the subsystem or pathway that their identifiers have in BiGG, VMH, KEGG or MetaCyc, so a group may be only a fragment of its pathway.

1. glutamate racemase, EC 5.1.1.3
   L-Glutamate <-> D-Glutamate  (cytosol)
   Genes: murI

2. UDP-N-acetylmuramoyl-L-alanine:D-glutamate ligase(ADP-forming), EC 6.3.2.9
   ATP + D-Glutamate + UDP-N-acetylmuramoyl-L-alanine -> ADP + Phosphate + H+ + UDP-N-acetylmuramoyl-L-alanyl-D-glutamate  (cytosol)

3. UDP-N-acetylmuramate:L-alanine ligase (ADP-forming), EC 6.3.2.8
   ATP + L-Alanine + UDP-MurNAc -> ADP + Phosphate + H+ + UDP-N-acetylmuramoyl-L-alanine  (cytosol)

Subsystem: D-Glutamine and D-glutamate metabolism